Carbohydrates and related molecules in Romboutsia lituseburensis DSM 797
Subsystem of EMBL GEMs Romboutsia lituseburensis DSM 797, a genome-scale metabolic model of Romboutsia lituseburensis DSM 797. It holds 6 reactions and 4 genes.
The model file names no subsystems; reactions are grouped by the subsystem or pathway that their identifiers have in BiGG, VMH, KEGG or MetaCyc, so a group may be only a fragment of its pathway.

reaction | equation | compartment | EC | gene rule | PMID
Beta glucosidase  cellobiose | H2O + Cellobiose => 2 D-Glucose | extracellular space | 3.2.1.21, 3.2.1.74 | WP_092725501.1 | -
Beta glucosidase  methyl alpha D glucoside | H2O + Alpha Methyl D glucoside => D-Glucose + Methanol | extracellular space | 3.2.1.21 | WP_092725501.1 | -
Beta glucosidase | H2O + Beta Methylglucoside => D-Glucose + Methanol | extracellular space | 3.2.1.21 | WP_092725501.1 | -
Maltodextrin glucosidase  dextrin | 2 H2O + Dextrin => 2 D-Glucose | cytosol | - | WP_092724708.1 | -
B phosphoglucomutase | Beta D glucose 6 phosphate <=> Beta D Glucose 1 phosphate | cytosol | 5.4.2.6 | WP_092721718.1 | -
Salicin 6 phosphate glucohydrolase | H2O + Salicin 6-phosphate => D-Glucose 6-phosphate + 2 Hydroxymethyl phenol | cytosol | 3.2.1.86 | WP_092725501.1 or WP_092727398.1 | -

Genes: WP_092725501.1, WP_092724708.1, WP_092721718.1, WP_092727398.1